A KEGG organism pathway
Organism: Lentilactobacillus curieae (Prokaryotes > Bacteria > Bacilli > Lentilactobacillus)
Genes are placed on KEGG's reference pathway by orthology. The organism may not use every step.

Interactions and regulation (reference wiring, genes placed by orthology):
- Key: -> activation, -| inhibition, => induced expression, =| repressed expression, --- binding, -+- dissociation, ..> indirect effect, -/- lost interaction, ... state change.
- Orthophosphate is linked to PL11_007875 [phoR] (relation type not given)
- PL11_007875 [phoR] -> PL11_004205 [phoB1]/PL11_007870 [phoB1] (phosphorylation)
- PL11_004020 [vicK] -> PL11_004025 [vicR] (phosphorylation)
- PL11_002655 [ciaH] -| PL11_002650 [ciaR]
- PL11_002650 [ciaR] => PL11_002650 [ciaR]; PL11_002655 [ciaH]
- PL11_008570 [arlS] -> PL11_008565 [arlR] (phosphorylation)

Genes:
- PL11_007875: two-component sensor histidine kinase [K07636; EC 2.7.13.3]
- PL11_004205: transcriptional regulator [K07658]
- PL11_007870: DNA-binding response regulator [K07658]
- PL11_004210: phosphate ABC transporter substrate-binding protein [K02040]
- PL11_007880: phosphate ABC transporter substrate-binding protein [K02040]
- PL11_004000: serine protease [K04771; EC 3.4.21.107]
- PL11_004020: cell wall metabolism sensor histidine kinase WalK [K07652; EC 2.7.13.3]
- PL11_004025: DNA-binding response regulator [K07668]
- PL11_004090: chromosomal replication initiation protein DnaA [K02313]
- PL11_007675: hypothetical protein [K14205; EC 2.3.2.3]
- PL11_002655: two-component sensor histidine kinase [K14982; EC 2.7.13.3]
- PL11_002650: DNA-binding response regulator [K14983]
- PL11_005455: D-alanyl-D-alanine dipeptidase [K08641; EC 3.4.13.22]
- PL11_008570: two-component sensor histidine kinase [K18940; EC 2.7.13.3]
- PL11_008565: DNA-binding response regulator [K18941]
- PL11_007825: murein hydrolase regulator LrgA [K05338]
- PL11_007820: antiholin LrgB [K05339]
- PL11_008690: glutamine synthetase [K01915; EC 6.3.1.2]
- PL11_004625: 3-ketoacyl-CoA thiolase [K00626; EC 2.3.1.9]
- PL11_007045: cytochrome ubiquinol oxidase subunit I [K00425; EC 7.1.1.7]
- PL11_007050: cytochrome d ubiquinol oxidase subunit II [K00426; EC 7.1.1.7]
- PL11_007215: protein-tyrosine-phosphatase [K25307; EC 3.1.3.48]
- PL11_006905: UDP-N-acetylglucosamine 2-epimerase (non-hydrolyzing) [K01791; EC 5.1.3.14]

This pathway is Two-component system - Lentilactobacillus curieae.
KEGG pathway lcu02020
Class: Environmental Information Processing > Signal transduction
